ecModel_batch_improved (Yeast-Species-GEMs, ec_Saccharomyces_eubayanus_GEM): RNA degradation
Organism: Saccharomyces eubayanus
8 reactions and 3 genes.

reaction | equation | compartment | EC | gene rule | PMID
phosphofructokinase (arm) | ATP + D-fructose 6-phosphate -> pmet_r_0886 | cytoplasm | - | A0A0L8RDL9_SACEU or A0A0L8RK73_SACEU | -
phosphofructokinase (No1) | pmet_r_0886 + 7.7809e-07 prot_A0A0L8RDL9 -> ADP + D-fructose 1,6-bisphosphate + H+ | cytoplasm | - | A0A0L8RDL9_SACEU | -
phosphofructokinase (No2) | pmet_r_0886 + 7.7809e-07 prot_A0A0L8RK73 -> ADP + D-fructose 1,6-bisphosphate + H+ | cytoplasm | - | A0A0L8RK73_SACEU | -
phosphofructokinase (s7p) (arm) | ATP + sedoheptulose 7-phosphate -> pmet_r_0887 | cytoplasm | - | A0A0L8RDL9_SACEU or A0A0L8RK73_SACEU | -
phosphofructokinase (s7p) (No1) | 7.7809e-07 prot_A0A0L8RDL9 + pmet_r_0887 -> ADP + H+ + sedoheptulose 1,7-bisphosphate | cytoplasm | - | A0A0L8RDL9_SACEU | -
phosphofructokinase (s7p) (No2) | 7.7809e-07 prot_A0A0L8RK73 + pmet_r_0887 -> ADP + H+ + sedoheptulose 1,7-bisphosphate | cytoplasm | - | A0A0L8RK73_SACEU | -
enolase | 2-phospho-D-glyceric acid -> H2O + phosphoenolpyruvate | cytoplasm | 4.2.1.11 | A0A0L8RKR9_SACEU or A0A0L8RKR9_SACEU | -
enolase (reversible) | H2O + phosphoenolpyruvate -> 2-phospho-D-glyceric acid | cytoplasm | 4.2.1.11 | A0A0L8RKR9_SACEU or A0A0L8RKR9_SACEU | -

Genes: A0A0L8RKR9_SACEU, A0A0L8RDL9_SACEU, A0A0L8RK73_SACEU